Bacteriochlorophyll biosynthesis (light-independent) in Paragemmobacter aquarius

Class: Porphyrin-containing compound metabolism. Proteins placed by automatic annotation (unreviewed entries).

Member: ferredoxin:protochlorophyllide reductase (ATP-dependent) (EC 1.3.7.7). Genes: bchN (HYN69_05415, A0A2S0UJM3), bchB (HYN69_05410, A0A2S0UJP4), bchL (HYN69_05400, A0A2S0UJP9)
  chlorophyllide a + oxidized 2[4Fe-4S]-[ferredoxin] + 2 ADP + 2 phosphate = protochlorophyllide a + reduced 2[4Fe-4S]-[ferredoxin] + 2 ATP + 2 H2O [RHEA:28202]
Member: magnesium-protoporphyrin IX monomethyl ester (oxidative) cyclase (EC 1.14.13.81). Genes: acsF (HYN69_05365, A0A2S0UQZ3)
  Mg-protoporphyrin IX 13-monomethyl ester + 3 NADPH + 3 O2 + 2 H(+) = 3,8-divinyl protochlorophyllide a + 3 NADP(+) + 5 H2O [RHEA:33235]
